MapMan bin: Protein modification > lipidation > Cys-linked prenylation > type-I protein prenyltransferase heterodimer
Species: Eragrostis curvula
Database: MapMan bin assignment (PLAZA 5.0)
Identifier: 18.3.2.1
Parent bin: Protein modification > lipidation > Cys-linked prenylation
Child terms with annotated genes: Protein modification > lipidation > Cys-linked prenylation > type-I protein prenyltransferase heterodimer > subunit alpha (2); Protein modification > lipidation > Cys-linked prenylation > type-I protein prenyltransferase heterodimer > subunit beta (3)

Protein modification > lipidation > Cys-linked prenylation > type-I protein prenyltransferase heterodimer > subunit alpha (2):
EJB05_42374, EJB05_42387

Protein modification > lipidation > Cys-linked prenylation > type-I protein prenyltransferase heterodimer > subunit beta (3):
EJB05_17052 EJB05_31574 EJB05_31542
